# Sulfur metabolism - Neisseria perflava
KEGG pathway npf00920
Organism: Neisseria perflava (Prokaryotes > Bacteria > Betaproteobacteria > Neisseria)
Derived from the reference map by orthology, which does not show that the pathway is active here.
Class: Metabolism > Energy metabolism

## Cysteine biosynthesis, serine => cysteine (module M00021, complete in this genome)
Step 1: L-Serine => O-Acetyl-L-serine. L-Serine + Acetyl-CoA <=> O-Acetyl-L-serine + CoA (R00586, EC 2.3.1.30). Catalysed by serine O-acetyltransferase: cysE (LPB400_09235).
Step 2: O-Acetyl-L-serine + Hydrogen sulfide => L-Cysteine. O-Acetyl-L-serine + Hydrogen sulfide <=> L-Cysteine + Acetate (R00897, EC 2.5.1.47). Catalysed by cysteine synthase: cysK (LPB400_03960).

## Assimilatory sulfate reduction, sulfate => H2S (module M00176, partly present)
Step 1: Sulfate <=> Adenylyl sulfate. ATP + Sulfate <=> Diphosphate + Adenylyl sulfate (R00529, EC 2.7.7.4). Catalysed by sulfate adenylyltransferase subunit 1: LPB400_05950; sulfate adenylyltransferase subunit 2: cysD (LPB400_04900).
Step 2: Adenylyl sulfate => 3'-Phosphoadenylyl sulfate. Reaction R00509. No gene is listed for this step.
Step 3: 3'-Phosphoadenylyl sulfate => Sulfite. Thioredoxin + 3'-Phosphoadenylyl sulfate <=> Thioredoxin disulfide + Sulfite + Adenosine 3',5'-bisphosphate (R02021, EC 1.8.4.8). Catalysed by phosphoadenosine phosphosulfate reductase: LPB400_08410.
Step 4: Sulfite <=> Hydrogen sulfide. Hydrogen sulfide + 3 NADP+ + 3 H2O <=> Sulfite + 3 NADPH + 3 H+ (R00858, EC 1.8.1.2). Catalysed by sulfite reductase (NADPH) flavoprotein alpha-component: LPB400_05925; sulfite reductase (NADPH) hemoprotein beta-component: cysI (LPB400_05900).

## Further reactions
O-Succinyl-L-homoserine + Hydrogen sulfide => Succinate + L-Homocysteine. O-Succinyl-L-homoserine + Hydrogen sulfide <=> L-Homocysteine + Succinate (R01288, EC 2.5.1.48, 2.5.1.-). Catalysed by cystathionine gamma-synthase: LPB400_06505; O-succinylhomoserine sulfhydrylase: metZ (LPB400_08960).
Thiosulfate => Sulfite. Thiosulfate + Cyanide ion <=> Sulfite + Thiocyanate (R01931, EC 2.8.1.1). Catalysed by thiosulfate sulfurtransferase: LPB400_06595, LPB400_07015.
L-Homoserine => O-Succinyl-L-homoserine. Succinyl-CoA + L-Homoserine <=> CoA + O-Succinyl-L-homoserine (R01777, EC 2.3.1.46). Catalysed by homoserine O-acetyltransferase/O-succinyltransferase: LPB400_08230.

## Other genes on the map
LPB400_08420: sulfate ABC transporter substrate-binding protein [K02048]
cysT (LPB400_07310): sulfate ABC transporter permease subunit CysT [K02046]
cysW (LPB400_07315): sulfate ABC transporter permease subunit CysW [K02047]
LPB400_07320: sulfate/molybdate ABC transporter ATP-binding protein [K02045; EC 7.3.2.3]

## Modules complete in this genome
Cysteine biosynthesis, serine => cysteine (M00021)
